Pyridoxal 5'-phosphate salvage in Regulus satrapa

Class: Cofactor metabolism. Proteins placed by automatic annotation (unreviewed entries).

Sub-pathway: pyridoxal 5'-phosphate from pyridoxal
Step 1 of 1: pyridoxal kinase (EC 2.7.1.35). Genes: Pdxk (REGSAT_R07628, A0A7K4XHH1)
  pyridoxal + ATP = pyridoxal 5'-phosphate + ADP + H(+) [RHEA:10224]
  pyridoxamine + ATP = pyridoxamine 5'-phosphate + ADP + H(+) [RHEA:25104]
  pyridoxine + ATP = pyridoxine 5'-phosphate + ADP + H(+) [RHEA:25108]
